IMP biosynthesis via salvage pathway in Rathayibacter toxicus

Class: Purine metabolism. Proteins placed by automatic annotation (unreviewed entries).

Sub-pathway: IMP from hypoxanthine
Step 1 of 1: hypoxanthine phosphoribosyltransferase (EC 2.4.2.8). Genes: VT73_02075 (A0A0C5BBE1)
  GMP + diphosphate = guanine + 5-phospho-alpha-D-ribose 1-diphosphate [RHEA:25424]
  IMP + diphosphate = hypoxanthine + 5-phospho-alpha-D-ribose 1-diphosphate [RHEA:17973]
